Ribosome - Flagellimonas aurea
KEGG pathway faw03010
Organism: Flagellimonas aurea (Prokaryotes > Bacteria > Bacteroidota > Flagellimonas)
Genes are placed on KEGG's reference pathway by orthology. The organism may not use every step.
Only part of this genome's gene assignments is listed here.
Class: Genetic Information Processing > Translation

## Genes
- rplJ (ABWH94_18885): large subunit ribosomal protein L10 [K02864]
- rplK (ABWH94_18895): large subunit ribosomal protein L11 [K02867]
- rplN (ABWH94_07610): large subunit ribosomal protein L14 [K02874]
- rplO (ABWH94_07655): large subunit ribosomal protein L15 [K02876]
- rplP (ABWH94_07595): large subunit ribosomal protein L16 [K02878]
- rplR (ABWH94_07640): large subunit ribosomal protein L18 [K02881]
- rplT (ABWH94_17205): large subunit ribosomal protein L20 [K02887]
- rplU (ABWH94_05385): large subunit ribosomal protein L21 [K02888]
- rplV (ABWH94_07585): large subunit ribosomal protein L22 [K02890]
- rplW (ABWH94_07570): large subunit ribosomal protein L23 [K02892]
- rplX (ABWH94_07615): large subunit ribosomal protein L24 [K02895]
- rpmA (ABWH94_05390): large subunit ribosomal protein L27 [K02899]
- rpmB (ABWH94_18670): large subunit ribosomal protein L28 [K02902]
- rpmC (ABWH94_07600): large subunit ribosomal protein L29 [K02904]
- rplC (ABWH94_07560): large subunit ribosomal protein L3 [K02906]
- rpmD (ABWH94_07650): large subunit ribosomal protein L30 [K02907]
- rpmG (ABWH94_18665): large subunit ribosomal protein L33 [K02913]
- rpmH (ABWH94_11125): large subunit ribosomal protein L34 [K02914]
- rpmI (ABWH94_17200): large subunit ribosomal protein L35 [K02916]
- ykgO (ABWH94_07670): large subunit ribosomal protein L36 [K02919]
- rplE (ABWH94_07620): large subunit ribosomal protein L5 [K02931]
- rplL (ABWH94_18880): large subunit ribosomal protein L7/L12 [K02935]
- rplI (ABWH94_11400): large subunit ribosomal protein L9 [K02939]
- rpsA (ABWH94_16775): small subunit ribosomal protein S1 [K02945]
- rpsK (ABWH94_07680): small subunit ribosomal protein S11 [K02948]
- rpsL (ABWH94_07540): small subunit ribosomal protein S12 [K02950]
- rpsM (ABWH94_07675): small subunit ribosomal protein S13 [K02952]
- rpsN (ABWH94_07625): small subunit ribosomal protein S14 [K02954]
- ABWH94_01690: 30S ribosomal protein S16 [K02959]
- rpsQ (ABWH94_07605): small subunit ribosomal protein S17 [K02961]
- rpsR (ABWH94_11395): small subunit ribosomal protein S18 [K02963]
- rpsS (ABWH94_07580): small subunit ribosomal protein S19 [K02965]
- rpsB (ABWH94_01220): small subunit ribosomal protein S2 [K02967]
- rpsC (ABWH94_07590): small subunit ribosomal protein S3 [K02982]
- rpsD (ABWH94_07685): small subunit ribosomal protein S4 [K02986]
- rpsE (ABWH94_07645): small subunit ribosomal protein S5 [K02988]
- rpsF (ABWH94_11390): small subunit ribosomal protein S6 [K02990]
- rpsG (ABWH94_07545): small subunit ribosomal protein S7 [K02992]
- rpsH (ABWH94_07630): small subunit ribosomal protein S8 [K02994]
- rpsI (ABWH94_01215): small subunit ribosomal protein S9 [K02996]
